Lactobacillus_kitasatonis_MAG_01_testmultiplegenomes (TheMEMOLab/SalmonMicrobialGenomeAtlas_SMGA): Glycine, serine, alanine, and threonine metabolism
Organism: Lactobacillus kitasatonis
10 reactions and 14 genes.

1. aspartate kinase, irreversible (ASPKi)
   L-aspartate + ATP => 4-Phospho-L-aspartate + ADP  (cytosol)
   Genes: Lactobacillus_kitasatonis_MAG_01__testmultiplegenomes.RAST.CDS.734 or Lactobacillus_kitasatonis_MAG_01__testmultiplegenomes.RAST.CDS.1654 or Lactobacillus_kitasatonis_MAG_01__testmultiplegenomes.RAST.CDS.1565 or Lactobacillus_kitasatonis_MAG_01__testmultiplegenomes.RAST.CDS.735 or Lactobacillus_kitasatonis_MAG_01__testmultiplegenomes.RAST.CDS.1566 or Lactobacillus_kitasatonis_MAG_01__testmultiplegenomes.RAST.CDS.736

2. aspartate-semialdehyde dehydrogenase (ASAD), EC 1.2.1.11
   L-Aspartate 4-semialdehyde + NADP+ + phosphate <=> 4-Phospho-L-aspartate + H+ + NADPH  (cytosol)
   Genes: Lactobacillus_kitasatonis_MAG_01__testmultiplegenomes.RAST.CDS.1573

3. choline dehydrogenase (CHOLD), EC 1.1.1, 1.1.1.1
   Choline + NAD+ => betaine aldehyde + H+ + NADH  (cytosol)
   Genes: Lactobacillus_kitasatonis_MAG_01__testmultiplegenomes.RAST.CDS.924

4. Glycine Hydroxymethyltransferase, Reversible (GHMT2r), EC 2.1.2.1
   L-serine + 5,6,7,8-Tetrahydrofolate <=> Glycine + H2O + 5,10-Methylenetetrahydrofolate  (cytosol)

5. glycerate dehydrogenase (GLYD)
   H+ + 3-hydroxypyruvate + NADH <=> D-glycerate + NAD+  (cytosol)
   Genes: Lactobacillus_kitasatonis_MAG_01__testmultiplegenomes.RAST.CDS.430 or Lactobacillus_kitasatonis_MAG_01__testmultiplegenomes.RAST.CDS.428 or Lactobacillus_kitasatonis_MAG_01__testmultiplegenomes.RAST.CDS.429

6. Glycerate dehydrogenase (NADP) (GLYDy)
   H+ + 3-hydroxypyruvate + NADPH <=> D-glycerate + NADP+  (cytosol)
   Genes: Lactobacillus_kitasatonis_MAG_01__testmultiplegenomes.RAST.CDS.430 or Lactobacillus_kitasatonis_MAG_01__testmultiplegenomes.RAST.CDS.428 or Lactobacillus_kitasatonis_MAG_01__testmultiplegenomes.RAST.CDS.429

7. homoserine dehydrogenase (NADH) (HSDx)
   L-homoserine + NAD+ <=> L-Aspartate 4-semialdehyde + H+ + NADH  (cytosol)
   Genes: Lactobacillus_kitasatonis_MAG_01__testmultiplegenomes.RAST.CDS.1907

8. homoserine dehydrogenase (NADPH) (HSDy), EC 1.1.1.3
   L-homoserine + NADP+ <=> L-Aspartate 4-semialdehyde + H+ + NADPH  (cytosol)
   Genes: Lactobacillus_kitasatonis_MAG_01__testmultiplegenomes.RAST.CDS.1907

9. homoserine kinase (HSK), EC 2.7.1.39
   ATP + L-homoserine => ADP + H+ + O-phosphonato-L-homoserine(2-)  (cytosol)
   Genes: Lactobacillus_kitasatonis_MAG_01__testmultiplegenomes.RAST.CDS.1908

10. Threonine Synthase (THRS), EC 4.2.3.1
   H2O + O-phosphonato-L-homoserine(2-) => phosphate + L-threonine  (cytosol)
   Genes: Lactobacillus_kitasatonis_MAG_01__testmultiplegenomes.RAST.CDS.737

Genes: Lactobacillus_kitasatonis_MAG_01__testmultiplegenomes.RAST.CDS.1573, Lactobacillus_kitasatonis_MAG_01__testmultiplegenomes.RAST.CDS.734, Lactobacillus_kitasatonis_MAG_01__testmultiplegenomes.RAST.CDS.1654, Lactobacillus_kitasatonis_MAG_01__testmultiplegenomes.RAST.CDS.1565, Lactobacillus_kitasatonis_MAG_01__testmultiplegenomes.RAST.CDS.735, Lactobacillus_kitasatonis_MAG_01__testmultiplegenomes.RAST.CDS.1566, Lactobacillus_kitasatonis_MAG_01__testmultiplegenomes.RAST.CDS.736, Lactobacillus_kitasatonis_MAG_01__testmultiplegenomes.RAST.CDS.924, Lactobacillus_kitasatonis_MAG_01__testmultiplegenomes.RAST.CDS.430, Lactobacillus_kitasatonis_MAG_01__testmultiplegenomes.RAST.CDS.428, Lactobacillus_kitasatonis_MAG_01__testmultiplegenomes.RAST.CDS.429, Lactobacillus_kitasatonis_MAG_01__testmultiplegenomes.RAST.CDS.1907, Lactobacillus_kitasatonis_MAG_01__testmultiplegenomes.RAST.CDS.1908, Lactobacillus_kitasatonis_MAG_01__testmultiplegenomes.RAST.CDS.737